Organism: Tarenaya hassleriana
Source: MapMan bin assignment (PLAZA 5.0)

Polypeptide (14):
THA.LOC104801268, THA.LOC104802573, THA.LOC104802797, THA.LOC104804058, THA.LOC104804793, THA.LOC104804796, THA.LOC104808690, THA.LOC104812611, THA.LOC104818714, THA.LOC104819237, THA.LOC104820262, THA.LOC104820548, THA.LOC104821723, THA.LOC104827176

Receptor (18):
THA.LOC104823325 THA.LOC104810793 THA.LOC104799453 THA.LOC104821667 THA.LOC104798915 THA.LOC104818324 THA.LOC104822812 THA.LOC104824807 THA.LOC104806648 THA.LOC104811850 THA.LOC109117068 THA.LOC109116792 THA.LOC104804121 THA.LOC104815132 THA.LOC104798597 THA.LOC104799260 THA.LOC104810000 THA.LOC104819861

Receptor CrRLK1L chaperone (3):
THA.LOC104811698, THA.LOC104814506, THA.LOC104817724

MapMan bin: Phytohormone action > signalling peptides > CRP (cysteine-rich-peptide) category > RALF/RALFL-peptide activity
Identifier: 11.10.2.4
Parent bin: Phytohormone action > signalling peptides > CRP (cysteine-rich-peptide) category
Child terms with annotated genes: Phytohormone action > signalling peptides > CRP (cysteine-rich-peptide) category > RALF/RALFL-peptide activity > RALF/RALFL-precursor polypeptide (14); Phytohormone action > signalling peptides > CRP (cysteine-rich-peptide) category > RALF/RALFL-peptide activity > RALF-peptide receptor (CrRLK1L) (18); Phytohormone action > signalling peptides > CRP (cysteine-rich-peptide) category > RALF/RALFL-peptide activity > receptor CrRLK1L chaperone (LLG) (3)
